Organism: Brassica rapa
Source: MapMan bin assignment (PLAZA 5.0)

Genes assigned to this bin (3):
- BraA03t11027Z
- BraA10t42699Z
- BraA10t42709Z

MapMan bin: Protein modification > targeting peptide maturation > endomembrane system > gamma secretase complex > component APH1
Identifier: 18.11.1.5.4
Parent bin: Protein modification > targeting peptide maturation > endomembrane system > gamma secretase complex
